Glycine biosynthesis in Runella rosea

Class: Amino-acid biosynthesis. Proteins placed by automatic annotation (unreviewed entries).

Sub-pathway: glycine from L-serine
Step 1 of 1: glycine hydroxymethyltransferase (EC 2.1.2.1). Genes: glyA (DR864_16360, A0A344TKP1)
  (6R)-5,10-methylene-5,6,7,8-tetrahydrofolate + glycine + H2O = (6S)-5,6,7,8-tetrahydrofolate + L-serine [RHEA:15481]
